Teichoic acid biosynthesis in Aneurinibacillus soli

Class: Cell wall biogenesis. Proteins placed by automatic annotation (unreviewed entries).

Member: N-acetylglucosaminyldiphosphoundecaprenol N-acetyl-beta-D-mannosaminyltransferase (EC 2.4.1.187). Genes: tagA (CB4_00624, A0A0U5ARR7)
  UDP-N-acetyl-alpha-D-mannosamine + N-acetyl-alpha-D-glucosaminyl-di-trans,octa-cis-undecaprenyl diphosphate = N-acetyl-beta-D-mannosaminyl-(1->4)-N-acetyl-alpha-D-glucosaminyl di-trans,octa-cis-undecaprenyl diphosphate + UDP + H(+) [RHEA:16053]
